A KEGG organism pathway
Organism: Dromaius novaehollandiae (emu) (Eukaryotes > Animals > Birds > Palaeognathae)
Genes are placed on KEGG's reference pathway by orthology. The organism may not use every step.

Reactions
- Nicotinate D-ribonucleotide <=> Deamino-NAD+. ATP + Nicotinate D-ribonucleotide <=> Diphosphate + Deamino-NAD+ (R03005, EC 2.7.7.1, 2.7.7.18). Catalysed by nicotinamide mononucleotide adenylyltransferase: NMNAT1 (112980596), NMNAT2 (112983757), NMNAT3 (112988909).
- Deamino-NAD+ => NAD+. ATP + Deamino-NAD+ + L-Glutamine + H2O <=> AMP + Diphosphate + NAD+ + L-Glutamate (R00257, EC 6.3.5.1). Catalysed by NAD+ synthase (glutamine-hydrolysing): NADSYN1 (112979975).
- Nicotinate D-ribonucleotide <=> Nicotinate. Nicotinate D-ribonucleotide + Diphosphate + ADP + Orthophosphate <=> Nicotinate + 5-Phospho-alpha-D-ribose 1-diphosphate + ATP + H2O + H+ (R01724, EC 6.3.4.21). Catalysed by nicotinate phosphoribosyltransferase: NAPRT (112991283).
- Nicotinate D-ribonucleotide => Nicotinate D-ribonucleoside. Nicotinate D-ribonucleotide + H2O <=> Nicotinate D-ribonucleoside + Orthophosphate (R03346, EC 3.1.3.5). Catalysed by 5'-nucleotidase: 112978975, NT5M (112980440), NT5C1A (112981998), NT5C (112982474), NT5C1B (112985063), NT5C2 (112989285); 5'-nucleotidase: NT5E (112995864).
- Nicotinate D-ribonucleoside <=> Nicotinate. Nicotinate D-ribonucleoside + Orthophosphate <=> Nicotinate + alpha-D-Ribose 1-phosphate + H+ (R02295, EC 2.4.2.1). Catalysed by purine-nucleoside phosphorylase: PNP (112987456).
- Nicotinate D-ribonucleoside => Nicotinate D-ribonucleotide. Nicotinate D-ribonucleotide + ADP <=> Nicotinate D-ribonucleoside + ATP (R03347, EC 2.7.1.173). Catalysed by nicotinamide/nicotinate riboside kinase: NMRK1 (112983257), NMRK2 (112989607), 112995970.
- Deamino-NAD+ => Nicotinate D-ribonucleotide. Deamino-NAD+ + H2O <=> AMP + Nicotinate D-ribonucleotide (R03004, EC 3.6.1.22, 3.6.1.9). Catalysed by ectonucleotide pyrophosphatase/phosphodiesterase family member 1/3: ENPP1 (112995370), ENPP3 (112996165); NAD+ diphosphatase: NUDT13 (112986643), NUDT12 (112992420).
- NAD+ => Nicotinamide. NAD+ + H2O <=> Nicotinamide + ADP-ribose (R00102, EC 3.2.2.6). Catalysed by ADP-ribosyl cyclase 1: 112996520; ADP-ribosyl cyclase 2: 112996530; NAD(+) hydrolase SARM1: SARM1 (112986387).
- 1-Methylnicotinamide => N1-Methyl-4-pyridone-5-carboxamide. 1-Methylnicotinamide + Oxygen + H2O <=> N1-Methyl-4-pyridone-5-carboxamide + Hydrogen peroxide + H+ (R04085, EC 1.2.3.1). Catalysed by aldehyde oxidase: AOX1 (112985928), 112986459.
- 1-Methylnicotinamide => N1-Methyl-2-pyridone-5-carboxamide. 1-Methylnicotinamide + Oxygen + H2O <=> N1-Methyl-2-pyridone-5-carboxamide + Hydrogen peroxide + H+ (R08408, EC 1.2.3.1). Catalysed by aldehyde oxidase: AOX1, 112986459.
- NAD+ => Nicotinamide D-ribonucleotide. NAD+ + H2O <=> AMP + Nicotinamide D-ribonucleotide (R00103, EC 3.6.1.22, 3.6.1.9). Catalysed by ectonucleotide pyrophosphatase/phosphodiesterase family member 1/3: ENPP1, ENPP3; NAD+ diphosphatase: NUDT13, NUDT12.
- Nicotinamide D-ribonucleotide <=> NAD+. ATP + Nicotinamide D-ribonucleotide <=> Diphosphate + NAD+ (R00137, EC 2.7.7.1, 2.7.7.18). Catalysed by nicotinamide mononucleotide adenylyltransferase: NMNAT1, NMNAT2, NMNAT3.
- NAD+ => NADP+. ATP + NAD+ <=> ADP + NADP+ (R00104, EC 2.7.1.23). Catalysed by NAD+ kinase: NADK (112981155), NADK2 (112982166).
- NADP+ => Nicotinamide. NADP+ + Nicotinate <=> Nicotinamide + Nicotinic acid adenine dinucleotide phosphate (R00119, EC 2.4.99.20). Catalysed by ADP-ribosyl cyclase 1: 112996520; ADP-ribosyl cyclase 2: 112996530.
- NAD+ => Nicotinamide. NAD+ + Histone N6-acetyl-L-lysine + H2O <=> Nicotinamide + Histone-L-lysine + O-Acetyl-ADP-ribose + H+ (R10633, EC 2.3.1.286). Catalysed by NAD-dependent protein deacetylase sirtuin 1: SIRT1 (112986862); NAD-dependent protein deacetylase sirtuin 3: SIRT3 (112993819); NAD-dependent protein deacetylase/lipoamidase sirtuin 4: SIRT4 (112994590); NAD-dependent protein deacetylase sirtuin 5: SIRT5 (112990838); NAD-dependent protein deacetylase sirtuin 6: SIRT6 (112994725); NAD-dependent protein deacetylase sirtuin 7: SIRT7 (112990971).
- NAD+ => Nicotinamide. NAD+ + Protein N6-acetyl-L-lysine + H2O <=> Nicotinamide + Protein lysine + O-Acetyl-ADP-ribose + H+ (R10634, EC 2.3.1.286). Catalysed by NAD-dependent protein deacetylase sirtuin 1: SIRT1; NAD-dependent protein deacetylase sirtuin 3: SIRT3; NAD-dependent protein deacetylase/lipoamidase sirtuin 4: SIRT4; NAD-dependent protein deacetylase sirtuin 5: SIRT5; NAD-dependent protein deacetylase sirtuin 6: SIRT6; NAD-dependent protein deacetylase sirtuin 7: SIRT7.
- NAD+ <=> NADP+. NADPH + NAD+ + H+ <=> NADP+ + NADH + H+ (R13176, EC 7.1.1.1). Catalysed by proton-translocating NAD(P)+ transhydrogenase: NNT (112983998).
- Nicotinamide D-ribonucleotide <=> Nicotinamide. Nicotinamide D-ribonucleotide + Diphosphate <=> Nicotinamide + 5-Phospho-alpha-D-ribose 1-diphosphate (R01271, EC 2.4.2.12). Catalysed by nicotinamide phosphoribosyltransferase: NAMPT (112981755).
- Nicotinamide D-ribonucleotide => Nicotinamide-beta-riboside. Nicotinamide D-ribonucleotide + H2O <=> Nicotinamide-beta-riboside + Orthophosphate (R02323, EC 3.1.3.5). Catalysed by 5'-nucleotidase: 112978975, NT5M, NT5C1A, NT5C, NT5C1B, NT5C2; 5'-nucleotidase: NT5E.
- Nicotinamide-beta-riboside <=> Nicotinamide. Nicotinamide-beta-riboside + Orthophosphate <=> Nicotinamide + alpha-D-Ribose 1-phosphate (R02294, EC 2.4.2.1). Catalysed by purine-nucleoside phosphorylase: PNP.
- Nicotinamide-beta-riboside => Nicotinamide D-ribonucleotide. ATP + Nicotinamide-beta-riboside <=> ADP + Nicotinamide D-ribonucleotide (R02324, EC 2.7.1.22). Catalysed by nicotinamide/nicotinate riboside kinase: NMRK1, NMRK2, 112995970.

Name of this pathway: Nicotinate and nicotinamide metabolism - Dromaius novaehollandiae (emu)
KEGG pathway dne00760
Class: Metabolism > Metabolism of cofactors and vitamins
